A KEGG organism pathway
Organism: Corynebacterium ramonii FRC0011 (Prokaryotes > Bacteria > Actinomycetota > Corynebacterium)
Derived from the reference map by orthology, which does not show that the pathway is active here.

[Reactions]
- Nicotinate D-ribonucleotide <=> Deamino-NAD+. ATP + Nicotinate D-ribonucleotide <=> Diphosphate + Deamino-NAD+ (R03005, EC 2.7.7.18). Catalysed by nicotinate-nucleotide adenylyltransferase: nadD (CulFRC11_1654).
- Deamino-NAD+ => NAD+. ATP + Deamino-NAD+ + Ammonia <=> AMP + Diphosphate + NAD+ (R00189, EC 6.3.1.5). Catalysed by NAD+ synthase: nadE (CulFRC11_1755).
- Succinate semialdehyde => Succinate. Succinate semialdehyde + NAD+ + H2O <=> Succinate + NADH + H+ (R00713, EC 1.2.1.16). Catalysed by succinate-semialdehyde dehydrogenase / glutarate-semialdehyde dehydrogenase: gabD (CulFRC11_0688), CulFRC11_2031.
- Succinate semialdehyde => Succinate. Succinate semialdehyde + NADP+ + H2O <=> Succinate + NADPH + H+ (R00714, EC 1.2.1.16, 1.2.1.79). Catalysed by succinate-semialdehyde dehydrogenase / glutarate-semialdehyde dehydrogenase: gabD, CulFRC11_2031.
- Nicotinate D-ribonucleotide <=> Nicotinate. Nicotinate D-ribonucleotide + Diphosphate + ADP + Orthophosphate <=> Nicotinate + 5-Phospho-alpha-D-ribose 1-diphosphate + ATP + H2O + H+ (R01724, EC 6.3.4.21). Catalysed by nicotinate phosphoribosyltransferase: pncB (CulFRC11_1738).
- Nicotinate D-ribonucleotide => Nicotinate D-ribonucleoside. Nicotinate D-ribonucleotide + H2O <=> Nicotinate D-ribonucleoside + Orthophosphate (R03346, EC 3.1.3.5). Catalysed by 5'-nucleotidase: CulFRC11_1576.
- Nicotinate D-ribonucleoside <=> Nicotinate. Nicotinate D-ribonucleoside + Orthophosphate <=> Nicotinate + alpha-D-Ribose 1-phosphate + H+ (R02295, EC 2.4.2.1). Catalysed by purine-nucleoside phosphorylase: deoD (CulFRC11_0212).
- Deamino-NAD+ => Nicotinate D-ribonucleotide. Deamino-NAD+ + H2O <=> AMP + Nicotinate D-ribonucleotide (R03004, EC 3.6.1.22). Catalysed by NAD+ diphosphatase: nudC (CulFRC11_0595).
- Nicotinamide => Nicotinate. Nicotinamide + H2O <=> Nicotinate + Ammonia (R01268, EC 3.5.1.19). Catalysed by nicotinamidase/pyrazinamidase: yddQ (CulFRC11_1717).
- NAD+ => Nicotinamide D-ribonucleotide. NAD+ + H2O <=> AMP + Nicotinamide D-ribonucleotide (R00103, EC 3.6.1.22). Catalysed by NAD+ diphosphatase: nudC.
- Nicotinamide D-ribonucleotide <=> NAD+. ATP + Nicotinamide D-ribonucleotide <=> Diphosphate + NAD+ (R00137, EC 2.7.7.18). Catalysed by nicotinate-nucleotide adenylyltransferase: nadD.
- NAD+ => NADP+. ATP + NAD+ <=> ADP + NADP+ (R00104, EC 2.7.1.23). Catalysed by NAD+ kinase: ppnK (CulFRC11_1043).
- Nicotinamide D-ribonucleotide => Nicotinate D-ribonucleotide. Nicotinamide D-ribonucleotide + H2O <=> Nicotinate D-ribonucleotide + Ammonia (R02322, EC 3.5.1.42). Catalysed by nicotinamide-nucleotide amidase: cinA (CulFRC11_1341).
- Nicotinamide D-ribonucleotide => Nicotinamide-beta-riboside. Nicotinamide D-ribonucleotide + H2O <=> Nicotinamide-beta-riboside + Orthophosphate (R02323, EC 3.1.3.5). Catalysed by 5'-nucleotidase: CulFRC11_1576.
- Nicotinamide-beta-riboside <=> Nicotinamide. Nicotinamide-beta-riboside + Orthophosphate <=> Nicotinamide + alpha-D-Ribose 1-phosphate (R02294, EC 2.4.2.1). Catalysed by purine-nucleoside phosphorylase: deoD.

[Compounds on the reference map, across all species]
NAD+; NADP+; Pyruvate; Succinate; L-Aspartate; Glycerone phosphate; Fumarate; Nicotinamide; Propanoate; Succinate semialdehyde; Nicotinate; 4-Aminobutanoate; Nicotinamide D-ribonucleotide; Nicotine; Deamino-NAD+; 2,3-Dimethylmaleate; 6-Hydroxynicotinate; (S)-6-Hydroxynicotine; 2,5-Dihydroxypyridine; Nicotinate D-ribonucleotide; 6-Hydroxypseudooxynicotine; Maleic acid; Maleamate; Methylitaconate; 1-Methylnicotinamide; 2-Methyleneglutarate; (R)-6-Hydroxynicotine; 2,6-Dihydroxypyridine; Nicotinamide-beta-riboside; 2,3,6-Trihydroxypyridine; (2R,3S)-2,3-Dimethylmalate; Quinolinate; 6-Oxo-1,4,5,6-tetrahydronicotinate; Nicotinurate; Iminoaspartate; Nicotinate D-ribonucleoside; N1-Methyl-2-pyridone-5-carboxamide; N1-Methyl-4-pyridone-5-carboxamide; 1-Methylpyrrolinium; 2,6-Dihydroxynicotinate; 2,6-Dihydroxypseudooxynicotine; 4-Methylaminobutyrate; 2,6-Dihydroxy-N-methylmyosmine; Blue pigment; 2-Formylglutarate; (R)-Nicotine; (S)-2-(Hydroxymethyl)glutarate; N-Formylmaleamic acid; 4-Oxo-1-(3-pyridyl)-1-butanone; 3-Succinoylpyridine; 6-Hydroxy-3-succinoylpyridine; Pseudooxynicotine; 3,3'-Bipyridine-2,2',5,5',6,6'-hexol; 5-(N-Methyl-4,5-dihydro-1H-pyrrol-2-yl)pyridin-2-ol; N-Methylmyosmine

This pathway is Nicotinate and nicotinamide metabolism - Corynebacterium ramonii FRC0011.
KEGG pathway cus00760
Class: Metabolism > Metabolism of cofactors and vitamins

[Related pathways]
- Citrate cycle (TCA cycle); Alanine, aspartate and glutamate metabolism; Tryptophan metabolism; Pyruvate metabolism; C5-Branched dibasic acid metabolism
